Pyruvate oxidation in Thiocystis violascens DSM 198

Genome GCF_000227745.2 (Gammaproteobacteria); 6 of 10 orthologous groups present.

- AceF, Pyruvate/2-oxoglutarate dehydrogenase complex, dihydrolipoamide acyltransferase (E2) component (COG0508; EC 2.3.1.12): THIVI_RS16505 (WP_014779679.1, 570 aa), THIVI_RS16515 (WP_014779681.1, 576 aa), THIVI_RS18645 (WP_014780085.1, 417 aa)
- PorA, Pyruvate:ferredoxin oxidoreductase or related 2-oxoacid:ferredoxin oxidoreductase, alpha subunit (COG0674; EC 1.2.7.1): THIVI_RS15420 (WP_014779470.1, 1640 aa), THIVI_RS18455 (WP_014780046.1, 1195 aa)
- PorB, Pyruvate:ferredoxin oxidoreductase or related 2-oxoacid:ferredoxin oxidoreductase, beta subunit (COG1013; EC 1.2.7.1): THIVI_RS15420 (WP_014779470.1, 1640 aa), THIVI_RS18455 (WP_014780046.1, 1195 aa)
- PorG, Pyruvate:ferredoxin oxidoreductase or related 2-oxoacid:ferredoxin oxidoreductase, gamma subunit (COG1014; EC 1.2.7.1): THIVI_RS11575 (WP_014778782.1, 163 aa), THIVI_RS15420 (WP_014779470.1, 1640 aa), THIVI_RS18455 (WP_014780046.1, 1195 aa)
- PorD, Pyruvate:ferredoxin oxidoreductase or related 2-oxoacid:ferredoxin oxidoreductase, delta subunit (COG1144; EC 1.2.7.1): THIVI_RS02685 (WP_014777109.1, 654 aa), THIVI_RS15420 (WP_014779470.1, 1640 aa), THIVI_RS18455 (WP_014780046.1, 1195 aa)
- AceE, Pyruvate dehydrogenase complex, dehydrogenase (E1) component (COG2609; EC 1.2.4.1): THIVI_RS16520 (WP_014779682.1, 884 aa)
Not found in this genome: AcoB (COG0022), AcoA (COG1071), PflD (COG1882), PDC1 (COG3961)
